Organism: Maribellus comscasis. Proteins placed by automatic annotation (unreviewed entries).

Sub-pathway: glycine from L-threonine
Step 1 of 2: L-threonine 3-dehydrogenase (EC 1.1.1.103). Genes: tdh (GM418_11415, A0A6I6JVQ3)
  L-threonine + NAD(+) = (2S)-2-amino-3-oxobutanoate + NADH + H(+) [RHEA:13161]
Step 2 of 2: glycine C-acetyltransferase (EC 2.3.1.29). Genes: kbl (GM418_13355, A0A6I6JZK6)
  glycine + acetyl-CoA = (2S)-2-amino-3-oxobutanoate + CoA [RHEA:20736]

Pathway: L-threonine degradation via oxydo-reductase pathway (amino-acid degradation) in Maribellus comscasis.
